Organism: Bradyrhizobium pachyrhizi. Proteins placed by automatic annotation (unreviewed entries).

Sub-pathway: UDP-N-acetyl-alpha-D-glucosamine from N-acetyl-alpha-D-glucosamine 1-phosphate
Step 1 of 1: UDP-N-acetylglucosamine diphosphorylase (EC 2.7.7.23); glucosamine-1-phosphate N-acetyltransferase (EC 2.3.1.157). Genes: glmU (GPL21_30490, A0A844T453)
  N-acetyl-alpha-D-glucosamine 1-phosphate + UTP + H(+) = UDP-N-acetyl-alpha-D-glucosamine + diphosphate [RHEA:13509]
  alpha-D-glucosamine 1-phosphate + acetyl-CoA = N-acetyl-alpha-D-glucosamine 1-phosphate + CoA + H(+) [RHEA:13725]

Pathway: UDP-N-acetyl-alpha-D-glucosamine biosynthesis (nucleotide-sugar biosynthesis) in Bradyrhizobium pachyrhizi.
